Transport in Desulfotomaculum arcticum DSM 17038
Subsystem of EMBL GEMs Desulfotomaculum arcticum DSM 17038, a genome-scale metabolic model of Desulfotomaculum arcticum DSM 17038. It holds 54 reactions and 76 genes.
The model file names no subsystems; reactions are grouped by the subsystem or pathway that their identifiers have in BiGG, VMH, KEGG or MetaCyc, so a group may be only a fragment of its pathway.

1. 2 Phosphoglycolate transport inout via proton symport (2PGLYCt6)
   H+ [extracellular space] + 2-Phosphoglycolate [extracellular space] ⇌ 2-Phosphoglycolate [cytosol] + H+ [cytosol]

2. 5 Methylthio D ribose transport inout via proton symport (5MTRt2)
   5-Methylthio-D-ribose [extracellular space] + H+ [extracellular space] ⇌ 5-Methylthio-D-ribose [cytosol] + H+ [cytosol]

3. 6 Phospho D gluconate transport inout via proton symport (6PGCt6)
   H+ [extracellular space] + 6-Phospho-D-gluconate [extracellular space] ⇌ 6-Phospho-D-gluconate [cytosol] + H+ [cytosol]

4. L-alanine transport via ABC system (ALAabc)
   ATP [cytosol] + H2O [cytosol] + L-Alanine [extracellular space] → ADP [cytosol] + L-Alanine [cytosol] + H+ [cytosol] + Phosphate [cytosol]
   Genes: WP_092470561.1 and WP_092470563.1 and WP_092470567.1 and WP_092470569.1 and WP_092472113.1

5. L-arabinose transport via proton symport (ARBt2r)
   L-Arabinose [extracellular space] + H+ [extracellular space] ⇌ L-Arabinose [cytosol] + H+ [cytosol]
   Genes: WP_092474601.1

6. Butanediol transport inout via proton symport (BTDt6_RR)
   H+ [extracellular space] + R R 2 3 Butanediol [extracellular space] → H+ [cytosol] + R R 2 3 Butanediol [cytosol]

7. Calcium efflux  via ABC system (CA2abc1), EC 3.6.3, 3.6.3.8
   ATP [cytosol] + Calcium [cytosol] + H2O [cytosol] → ADP [cytosol] + H+ [cytosol] + Phosphate [cytosol] + Calcium [extracellular space]
   Genes: WP_092470035.1

8. Cadmium transport out via ABC system (CD2abc1), EC 3.6.3.46
   ATP [cytosol] + Cadmium [cytosol] + H2O [cytosol] → ADP [cytosol] + H+ [cytosol] + Phosphate [cytosol] + Cadmium [extracellular space]
   Genes: WP_092468914.1

9. Copper export via ATPase (Cut1), EC 3.6.3.4
   ATP [cytosol] + Cu2+ [cytosol] + H2O [cytosol] → ADP [cytosol] + H+ [cytosol] + Phosphate [cytosol] + Cu2+ [extracellular space]
   Genes: WP_092471851.1

10. Diacetyl transport out via proton antiport (DACTt3)
   H+ [extracellular space] + Diacetyl [cytosol] → H+ [cytosol] + Diacetyl [extracellular space]

11. D-alanine transport via proton symport (DALAt2r)
   D-Alanine [extracellular space] + H+ [extracellular space] ⇌ D-Alanine [cytosol] + H+ [cytosol]
   Genes: WP_092472308.1 or WP_092472549.1

12. Dipeptide transport via ABC system  cgly (DIPEPabc15)
   ATP [cytosol] + H2O [cytosol] + Cys-Gly [extracellular space] → ADP [cytosol] + Cys-Gly [cytosol] + H+ [cytosol] + Phosphate [cytosol]
   Genes: WP_092473494.1 and WP_092473496.1 and WP_092473498.1 and WP_092473500.1

13. D-serine transport via proton symport (DSERt2)
   H+ [extracellular space] + D-Serine [extracellular space] ⇌ H+ [cytosol] + D-Serine [cytosol]
   Genes: WP_092472549.1

14. Iron (II) transport via ABC system (FE2abc)
   ATP [cytosol] + H2O [cytosol] + Fe2+ [extracellular space] → ADP [cytosol] + Fe2+ [cytosol] + H+ [cytosol] + Phosphate [cytosol]
   Genes: WP_092471214.1 or WP_092471215.1 or WP_092471873.1 or (WP_092468977.1 and WP_092468979.1) or (WP_092468979.1 and WP_092471215.1)

15. Iron (III) transport via ABC system (FE3abc), EC 3.6.3.30
   ATP [cytosol] + H2O [cytosol] + Fe3+ [extracellular space] → ADP [cytosol] + Fe3+ [cytosol] + H+ [cytosol] + Phosphate [cytosol]
   Genes: (WP_092471280.1 and WP_092473385.1 and WP_092473386.1) or (WP_092473377.1 and WP_092473385.1 and WP_092473386.1)

16. Galactitol transport via PEP:Pyr PTS (GALTpts)
   Phosphoenolpyruvate [cytosol] + Galactitol [extracellular space] → Galactitol 1-phosphate [cytosol] + Pyruvate [cytosol]

17. D-galacturonate transport via proton symport, reversible (GALURt2r)
   D-Galacturonate [extracellular space] + H+ [extracellular space] ⇌ D-Galacturonate [cytosol] + H+ [cytosol]
   Genes: WP_092469767.1 or WP_092471415.1

18. D-glucuronate transport via proton symport, reversible (GLCURt2r)
   D-Glucuronate [extracellular space] + H+ [extracellular space] ⇌ D-Glucuronate [cytosol] + H+ [cytosol]
   Genes: WP_092469767.1 or WP_092471415.1

19. L-glutamine transport via ABC system (GLNabc), EC 3.6.3.21
   ATP [cytosol] + H2O [cytosol] + L-Glutamine [extracellular space] → ADP [cytosol] + L-Glutamine [cytosol] + H+ [cytosol] + Phosphate [cytosol]
   Genes: WP_092475060.1 and WP_092475062.1 and WP_092475063.1

20. L-glutamate transport via ABC system (GLUabc), EC 3.6.3.21
   ATP [cytosol] + H2O [cytosol] + L-Glutamate [extracellular space] → ADP [cytosol] + L-Glutamate [cytosol] + H+ [cytosol] + Phosphate [cytosol]
   Genes: WP_092475060.1 and WP_092475062.1

21. Glycine betaine transport via ABC system (GLYBabc)
   ATP [cytosol] + H2O [cytosol] + Glycine betaine [extracellular space] → ADP [cytosol] + Glycine betaine [cytosol] + H+ [cytosol] + Phosphate [cytosol]
   Genes: WP_092470159.1 and WP_092470161.1 and WP_092470163.1

22. Glycine betaine transport via proton symport, reversible (GLYBt2r)
   Glycine betaine [extracellular space] + H+ [extracellular space] ⇌ Glycine betaine [cytosol] + H+ [cytosol]

23. Hexadecanoate transport via proton symport (HDCAt2pp)
   H+ [periplasm] + Hexadecanoate (n-C16:0) [periplasm] → H+ [cytosol] + Hexadecanoate (n-C16:0) [cytosol]
   Genes: WP_092472145.1

24. L histidine reversible transport via proton symport (HISt2r)
   H+ [extracellular space] + L-Histidine [extracellular space] ⇌ H+ [cytosol] + L-Histidine [cytosol]
   Genes: WP_092471937.1

25. Indoleacetaldehyde transport  extracellular (ID3ACALDt)
   Indole 3 acetaldehyde [cytosol] ⇌ Indole 3 acetaldehyde [extracellular space]

26. L-isoleucine transport via ABC system (ILEabc)
   ATP [cytosol] + H2O [cytosol] + L-Isoleucine [extracellular space] → ADP [cytosol] + H+ [cytosol] + L-Isoleucine [cytosol] + Phosphate [cytosol]
   Genes: WP_092470561.1 and WP_092470563.1 and WP_092470567.1 and WP_092470569.1 and WP_092472113.1

27. L-leucine transport via ABC system (LEUabc)
   ATP [cytosol] + H2O [cytosol] + L-Leucine [extracellular space] → ADP [cytosol] + H+ [cytosol] + L-Leucine [cytosol] + Phosphate [cytosol]
   Genes: WP_092470561.1 and WP_092470563.1 and WP_092470567.1 and WP_092470569.1 and WP_092472113.1

28. L lysine transport out via proton antiport reversible (LYSt3r)
   L-Lysine [cytosol] + H+ [extracellular space] → H+ [cytosol] + L-Lysine [extracellular space]
   Genes: WP_092469828.1

29. Na+/malate symporter (MALt5)
   L-Malate [extracellular space] + Sodium [extracellular space] → L-Malate [periplasm] + Sodium [periplasm]
   Genes: WP_092468622.1

30. Malate transport via diffusion (periplasm to cytosol) (MALtpp)
   H+ [periplasm] + L-Malate [periplasm] ⇌ H+ [cytosol] + L-Malate [cytosol]

31. Maltohexaose transport via ABC system (MALTHXabc)
   ATP [cytosol] + H2O [cytosol] + Maltohexaose [extracellular space] → ADP [cytosol] + H+ [cytosol] + Maltohexaose [cytosol] + Phosphate [cytosol]

32. Magnesium transport in/out via permease (no H+) (MGt5)
   Magnesium [extracellular space] → Magnesium [cytosol]
   Genes: WP_092473585.1

33. Manganese transport via ABC system (MNabc), EC 3.6.3.35
   ATP [cytosol] + H2O [cytosol] + Mn2+ [extracellular space] → ADP [cytosol] + H+ [cytosol] + Mn2+ [cytosol] + Phosphate [cytosol]
   Genes: WP_092471572.1 and WP_092471573.1 and WP_092471574.1

34. Molybdate transport via ABC system (MOBDabc), EC 3.6.3.29
   ATP [cytosol] + H2O [cytosol] + Molybdate [extracellular space] → ADP [cytosol] + H+ [cytosol] + Molybdate [cytosol] + Phosphate [cytosol]
   Genes: (WP_092473382.1 and WP_092473388.1) or (WP_092473430.1 and WP_092473432.1 and WP_092475037.1) or (WP_092471973.1 and WP_092472083.1 and WP_092473432.1 and WP_092473434.1) or (WP_092471973.1 and WP_092472083.1 and WP_092473432.1 and WP_092473436.1)

35. Ammonia ireversible transport (periplasm) (NH4tpp_1)
   H+ [periplasm] + Ammonium [periplasm] → H+ [cytosol] + Ammonium [cytosol]
   Genes: WP_092471637.1

36. Nickel transport via ABC system (NIabc), EC 3.6.3.24
   ATP [cytosol] + H2O [cytosol] + Nickel [extracellular space] → ADP [cytosol] + H+ [cytosol] + Nickel [cytosol] + Phosphate [cytosol]
   Genes: WP_092471294.1 and WP_092471296.1 and WP_092471346.1 and WP_092471347.1 and WP_092471348.1

37. Nitrite transport in via proton symport, reversible (NO2t2r)
   H+ [extracellular space] + Nitrite [extracellular space] ⇌ H+ [cytosol] + Nitrite [cytosol]

38. O-antigen unit (O5) translocase (OAO5t3pp)
   H+ [periplasm] + Undecaprenyl diphosphate galactose-rhamnose-mannose-abequose-acetyl [cytosol] → H+ [cytosol] + Undecaprenyl diphosphate galactose-rhamnose-mannose-abequose-acetyl [periplasm]

39. O-antigen unit (O5) translocase (OAO5t3ex)
   Undecaprenyl diphosphate galactose-rhamnose-mannose-abequose-acetyl [periplasm] → Undecaprenyl diphosphate galactose-rhamnose-mannose-abequose-acetyl [extracellular space]

40. PACt2r
   H+ [extracellular space] + Phenylacetic acid [extracellular space] ⇌ H+ [cytosol] + Phenylacetic acid [cytosol]

41. Phosphate transport via ABC system (PIabc), EC 3.6.3.27
   ATP [cytosol] + H2O [cytosol] + Phosphate [extracellular space] → ADP [cytosol] + H+ [cytosol] + 2 Phosphate [cytosol]
   Genes: WP_092468476.1 or WP_092472005.1 or (WP_092468476.1 and WP_092472006.1 and WP_092472007.1 and WP_092472008.1) or (WP_092468477.1 and WP_092468479.1 and WP_092468481.1 and WP_092472005.1)

42. Phosphate transport in/out via three Na+ symporter (PIt7)
   3 Sodium [extracellular space] + Phosphate [extracellular space] → 3 Sodium [cytosol] + Phosphate [cytosol]
   Genes: WP_092468901.1

43. L-proline transport via ABC system (PROabc)
   ATP [cytosol] + H2O [cytosol] + L-Proline [extracellular space] → ADP [cytosol] + H+ [cytosol] + Phosphate [cytosol] + L-Proline [cytosol]
   Genes: WP_092470159.1 and WP_092470161.1 and WP_092470163.1

44. Sulfate transport in via proton symport (SO4t2)
   H+ [extracellular space] + Sulfate [extracellular space] → H+ [cytosol] + Sulfate [cytosol]
   Genes: WP_092468002.1 or WP_092471061.1 or WP_092471698.1

45. Sulfur diffusion (St)
   Sulfur [extracellular space] ⇌ Sulfur [cytosol]
   Genes: none (spontaneous)

46. Sulfate transport via ABC system (SULabc), EC 3.6.3.25
   ATP [cytosol] + H2O [cytosol] + Sulfate [extracellular space] → ADP [cytosol] + H+ [cytosol] + Phosphate [cytosol] + Sulfate [cytosol]
   Genes: (WP_092471973.1 and WP_092472083.1 and WP_092473432.1 and WP_092473434.1) or (WP_092471973.1 and WP_092472083.1 and WP_092473432.1 and WP_092473436.1)

47. Thiosulfate transport via ABC system (TSULabc), EC 3.6.3.25
   ATP [cytosol] + H2O [cytosol] + Thiosulfate [extracellular space] → ADP [cytosol] + H+ [cytosol] + Phosphate [cytosol] + Thiosulfate [cytosol]
   Genes: (WP_092471973.1 and WP_092472083.1 and WP_092473432.1 and WP_092473434.1) or (WP_092471973.1 and WP_092472083.1 and WP_092473432.1 and WP_092473436.1)

48. Uracil transport in via proton symport (URAt2)
   H+ [extracellular space] + Uracil [extracellular space] → H+ [cytosol] + Uracil [cytosol]
   Genes: WP_092471702.1

49. L-valine transport via ABC system (VALabc)
   ATP [cytosol] + H2O [cytosol] + L-Valine [extracellular space] → ADP [cytosol] + H+ [cytosol] + Phosphate [cytosol] + L-Valine [cytosol]
   Genes: WP_092470561.1 and WP_092470563.1 and WP_092470567.1 and WP_092470569.1 and WP_092472113.1

50. Xanthine transport in via proton symport (XANt2)
   H+ [extracellular space] + Xanthine [extracellular space] → H+ [cytosol] + Xanthine [cytosol]
   Genes: WP_092471328.1

51. D-xylose transport in via proton symport (XYLt2)
   H+ [extracellular space] + D-Xylose [extracellular space] → H+ [cytosol] + D-Xylose [cytosol]
   Genes: WP_092474601.1

52. Zinc transport via ABC system (ZNabc), EC 3.6.3.5
   ATP [cytosol] + H2O [cytosol] + Zinc [extracellular space] → ADP [cytosol] + H+ [cytosol] + Phosphate [cytosol] + Zinc [cytosol]
   Genes: WP_092471572.1 and WP_092471573.1 and WP_092471574.1

53. Cobalt transport via ABC system (COabc)
   ATP [cytosol] + H2O [cytosol] + Co2+ [extracellular space] → ADP [cytosol] + Co2+ [cytosol] + H+ [cytosol] + Phosphate [cytosol]
   Genes: (WP_092468041.1 and WP_092468042.1 and WP_092468044.1) or (WP_092468041.1 and WP_092468044.1 and WP_092469508.1) or (WP_092469998.1 and WP_092472477.1 and WP_092473408.1)

54. Cobalt (Co+2) transport via diffusion (extracellular to cytoplasm) (COBALTt5)
   Co2+ [cytosol] ⇌ Co2+ [extracellular space]
   Genes: WP_092473585.1